Murein Recycling in Erwinia oleae DAPP PG531
Subsystem of EMBL GEMs Erwinia oleae DAPP PG531, a genome-scale metabolic model of Erwinia oleae DAPP PG531. It holds 34 reactions and 34 genes.
The model file names no subsystems; reactions are grouped by the subsystem or pathway that their identifiers have in BiGG, VMH, KEGG or MetaCyc, so a group may be only a fragment of its pathway.

reaction | equation | compartment | EC | gene rule | PMID
MDDEP2pp: Murein D,D-endopeptidase (murein3px4p) (periplasm) | H2O + Two disacharide linked murein units, tripeptide crosslinked tetrapeptide (A2pm->D-ala) (middle of chain) -> Two linked disacharide tetrapeptide and tripeptide murein units (uncrosslinked, middle of chain) | periplasm | - | WP_034917266.1 or WP_034944909.1 or WP_034948100.1 | -
MLTGY2pp: Murein lytic transglycosylase (murein4p3p) (periplasm) | Two linked disacharide tetrapeptide and tripeptide murein units (uncrosslinked, middle of chain) -> N-Acetyl-D-glucosamine(anhydrous)N-Acetylmuramyl-tripeptide + N-Acetyl-D-glucosamine(anhydrous)N-Acetylmuramyl-tetrapeptide | periplasm | - | WP_034912508.1 or WP_034944749.1 or WP_034946767.1 or WP_034947027.1 or WP_034947904.1 or WP_034949041.1 or WP_052118423.1 or WP_082212630.1 | -
AGM3PApp: N-Acetyl-D-glucosamine(anhydrous)N-Acetylmuramyl-tripeptide amidase (periplasm) | N-Acetyl-D-glucosamine(anhydrous)N-Acetylmuramyl-tripeptide + H2O -> L-alanine-D-glutamate-meso-2,6-diaminoheptanedioate + N-Acetyl-D-glucosamine(anhydrous)N-Acetylmuramic acid | periplasm | - | WP_034944440.1 or WP_034946769.1 | -
3PEPTabcpp: Tripeptide (LalaDgluMdap) transport via ABC system (periplasm) | ATP [cytosol] + H2O [cytosol] + L-alanine-D-glutamate-meso-2,6-diaminoheptanedioate [periplasm] -> L-alanine-D-glutamate-meso-2,6-diaminoheptanedioate [cytosol] + ADP [cytosol] + H+ [cytosol] + Phosphate [cytosol] | several | - | WP_034915172.1 and WP_034915180.1 and WP_034946553.1 and WP_034948364.1 and WP_034948367.1 | -
LADGMDH: L-alanyl-gamma-D-glutamyl-meso-diaminopimelate hydrolase | L-alanine-D-glutamate-meso-2,6-diaminoheptanedioate + H2O -> Meso-2,6-Diaminoheptanedioate + L-alanine-D-glutamate | cytosol | - | WP_034946555.1 | -
ALAGLUE: L-alanyl-gamma-glutamate epimerase | L-alanine-D-glutamate <-> L-alanine-L-glutamate | cytosol | 5.1.1.20 | WP_034915022.1 | -
LALGP: L-alanyl-gamma-L-glutamate peptidase | L-alanine-L-glutamate + H2O -> L-Alanine + L-Glutamate | cytosol | 3.4.13.18 | WP_034949000.1 | -
UM3PL: UDP-N-acetylmuramate:L-alanyl-gamma-D-glutamyl-meso-diaminopimelate ligase | L-alanine-D-glutamate-meso-2,6-diaminoheptanedioate + ATP + UDP-N-acetylmuramate -> ADP + H+ + Phosphate + UDP-N-acetylmuramoyl-L-alanyl-D-gamma-glutamyl-meso-2,6-diaminopimelate | cytosol | - | WP_034944507.1 | -
AGMt2pp: GlcNAc-anhMurNAc transport in via proton symport (periplasm) | N-Acetyl-D-glucosamine(anhydrous)N-Acetylmuramic acid [periplasm] + H+ [periplasm] -> N-Acetyl-D-glucosamine(anhydrous)N-Acetylmuramic acid [cytosol] + H+ [cytosol] | several | - | WP_034949150.1 | -
AGMH: N-Acetyl-D-glucosamine(anhydrous)N-Acetylmuramyl beta -1,4-N-acetylglucosaminidase | N-Acetyl-D-glucosamine(anhydrous)N-Acetylmuramic acid + H2O -> N-Acetyl-D-glucosamine + 1,6-anhydrous-N-Acetylmuramate | cytosol | - | WP_034944180.1 | -
ACGAMK: N-acetylglucosamine kinase | N-Acetyl-D-glucosamine + ATP -> N-Acetyl-D-glucosamine 6-phosphate + ADP + H+ | cytosol | 2.7.1.59 | WP_034914131.1 | -
ANHMK: 1,6-anhydrous-N-Acetylmuramate kinase | 1,6-anhydrous-N-Acetylmuramate + ATP + H2O -> N-acetylmuramate 6-phosphate + ADP + H+ | cytosol | - | WP_034947783.1 | -
AGM3Pt2pp: GlcNAc-anhMurNAc tripeptide transport in via proton symport (periplasm) | N-Acetyl-D-glucosamine(anhydrous)N-Acetylmuramyl-tripeptide [periplasm] + H+ [periplasm] -> N-Acetyl-D-glucosamine(anhydrous)N-Acetylmuramyl-tripeptide [cytosol] + H+ [cytosol] | several | - | WP_034949150.1 | -
AGM3PA: N-Acetyl-D-glucosamine(anhydrous)N-Acetylmuramyl-tripeptide amidase | N-Acetyl-D-glucosamine(anhydrous)N-Acetylmuramyl-tripeptide + H2O -> L-alanine-D-glutamate-meso-2,6-diaminoheptanedioate + N-Acetyl-D-glucosamine(anhydrous)N-Acetylmuramic acid | cytosol | - | WP_034945581.1 or WP_034945697.1 | -
AGM3PH: N-Acetyl-D-glucosamine(anhydrous)N-Acetylmuramyl-tripeptide beta -1,4-N-acetylglucosaminidase | N-Acetyl-D-glucosamine(anhydrous)N-Acetylmuramyl-tripeptide + H2O -> N-Acetyl-D-glucosamine + 1,6-anhydrous-N-Acetylmuramyl-tripeptide | cytosol | - | WP_034944180.1 | -
AM3PA: Anhydrous-N-Acetylmuramyl-tripeptide amidase | 1,6-anhydrous-N-Acetylmuramyl-tripeptide + H2O -> L-alanine-D-glutamate-meso-2,6-diaminoheptanedioate + 1,6-anhydrous-N-Acetylmuramate | cytosol | - | WP_034945581.1 or WP_034945697.1 | -
AGM4PApp: N-Acetyl-D-glucosamine(anhydrous)N-Acetylmuramyl-tetrapeptide amidase (periplasm) | N-Acetyl-D-glucosamine(anhydrous)N-Acetylmuramyl-tetrapeptide + H2O -> L-alanine-D-glutamate-meso-2,6-diaminoheptanedioate-D-alanine + N-Acetyl-D-glucosamine(anhydrous)N-Acetylmuramic acid | periplasm | - | WP_034944440.1 or WP_034946769.1 | -
4PEPTabcpp: Tetrapeptide (LalaDgluMdapDala) transport via ABC system (periplasm) | ATP [cytosol] + H2O [cytosol] + L-alanine-D-glutamate-meso-2,6-diaminoheptanedioate-D-alanine [periplasm] -> L-alanine-D-glutamate-meso-2,6-diaminoheptanedioate-D-alanine [cytosol] + ADP [cytosol] + H+ [cytosol] + Phosphate [cytosol] | several | - | WP_034915172.1 and WP_034915180.1 and WP_034915182.1 and WP_034948364.1 and WP_034948367.1 | -
4PCP: Tetrapeptide L,D-carboxypeptidase | L-alanine-D-glutamate-meso-2,6-diaminoheptanedioate-D-alanine + H2O -> L-alanine-D-glutamate-meso-2,6-diaminoheptanedioate + D-Alanine | cytosol | - | WP_034944177.1 | -
UM4PL: UDP-N-acetylmuramate:L-alanyl-gamma-D-glutamyl-meso-diaminopimelate-D-alanine ligase | L-alanine-D-glutamate-meso-2,6-diaminoheptanedioate-D-alanine + ATP + UDP-N-acetylmuramate -> ADP + H+ + Phosphate + UDP-N-acetylmuramoyl-L-alanyl-D-gamma-glutamyl-meso-2,6-diaminopimelate-D-alanine | cytosol | - | WP_034944507.1 | -
UM4PCP: UDP-N-acetylmuramoyl-L-alanyl-D-gamma-glutamyl-meso-2,6-diaminopimelate-D-alanine L,D-carboxypeptidase | H2O + UDP-N-acetylmuramoyl-L-alanyl-D-gamma-glutamyl-meso-2,6-diaminopimelate-D-alanine -> D-Alanine + UDP-N-acetylmuramoyl-L-alanyl-D-gamma-glutamyl-meso-2,6-diaminopimelate | cytosol | - | WP_034944177.1 | -
AGM4Pt2pp: GlcNAc-anhMurNAc tetrapeptide transport in via proton symport (periplasm) | N-Acetyl-D-glucosamine(anhydrous)N-Acetylmuramyl-tetrapeptide [periplasm] + H+ [periplasm] -> N-Acetyl-D-glucosamine(anhydrous)N-Acetylmuramyl-tetrapeptide [cytosol] + H+ [cytosol] | several | - | WP_034949150.1 | -
AGM4PA: N-Acetyl-D-glucosamine(anhydrous)N-Acetylmuramyl-tetrapeptide amidase | N-Acetyl-D-glucosamine(anhydrous)N-Acetylmuramyl-tetrapeptide + H2O -> L-alanine-D-glutamate-meso-2,6-diaminoheptanedioate-D-alanine + N-Acetyl-D-glucosamine(anhydrous)N-Acetylmuramic acid | cytosol | - | WP_034945581.1 or WP_034945697.1 | -
AGM4PCP: N-Acetyl-D-glucosamine(anhydrous)N-Acetylmuramyl-tetrapeptide L,D-carboxypeptidase | N-Acetyl-D-glucosamine(anhydrous)N-Acetylmuramyl-tetrapeptide + H2O -> D-Alanine + N-Acetyl-D-glucosamine(anhydrous)N-Acetylmuramyl-tripeptide | cytosol | - | WP_034944177.1 | -
AGM4PH: N-Acetyl-D-glucosamine(anhydrous)N-Acetylmuramyl-tetrapeptide beta -1,4-N-acetylglucosaminidase | N-Acetyl-D-glucosamine(anhydrous)N-Acetylmuramyl-tetrapeptide + H2O -> N-Acetyl-D-glucosamine + 1,6-anhydrous-N-Acetylmuramyl-tetrapeptide | cytosol | - | WP_034944180.1 | -
AM4PA: Anhydrous-N-Acetylmuramyl-tetrapeptide amidase | 1,6-anhydrous-N-Acetylmuramyl-tetrapeptide + H2O -> L-alanine-D-glutamate-meso-2,6-diaminoheptanedioate-D-alanine + 1,6-anhydrous-N-Acetylmuramate | cytosol | - | WP_034945581.1 or WP_034945697.1 | -
AM4PCP: Anhydrous-N-Acetylmuramyl-tetrapeptide L,D-carboxypeptidase | 1,6-anhydrous-N-Acetylmuramyl-tetrapeptide + H2O -> D-Alanine + 1,6-anhydrous-N-Acetylmuramyl-tripeptide | cytosol | - | WP_034944177.1 | -
MDDEP3pp: Murein D,D-endopeptidase (murein5px4p) (periplasm) | H2O + Two disacharide linked murein units, pentapeptide crosslinked tetrapeptide (A2pm->D-ala) (middle of chain) -> Two linked disacharide pentapeptide and tetrapeptide murein units (uncrosslinked, middle of chain) | periplasm | - | WP_034917266.1 or WP_034944909.1 or WP_034948100.1 | -
MDDEP4pp: Murein D,D-endopeptidase (murein4px4px4p) (periplasm) | H2O + Three disacharide linked murein units (tetrapeptide crosslinked tetrapeptide (A2pm->D-ala) & tetrapeptide corsslinked tetrapeptide (A2pm->D-ala)) (middle of chain) -> Three disacharide linked murein units (tetrapeptide crosslinked tetrapeptide (A2pm->D-ala), one uncrosslinked tetrapaptide) (middle of chain) | periplasm | - | WP_034917266.1 or WP_034944909.1 or WP_034948100.1 | -
MLTGY4pp: Murein lytic transglycosylase (murein4px4p4p) (periplasm) | Three disacharide linked murein units (tetrapeptide crosslinked tetrapeptide (A2pm->D-ala), one uncrosslinked tetrapaptide) (middle of chain) -> N-Acetyl-D-glucosamine(anhydrous)N-Acetylmuramyl-tetrapeptide + Two disacharide linked murein units, tetrapeptide corsslinked tetrapeptide (A2pm->D-ala) (middle of chain) | periplasm | - | WP_034912508.1 or WP_034944749.1 or WP_034946767.1 or WP_034947027.1 or WP_034947904.1 or WP_034949041.1 or WP_052118423.1 or WP_082212630.1 | -
MDDEP1pp: Murein D,D-endopeptidase (murein4px4p) (periplasm) | H2O + Two disacharide linked murein units, tetrapeptide corsslinked tetrapeptide (A2pm->D-ala) (middle of chain) -> Two linked disacharide tetrapeptide murein units (uncrosslinked, middle of chain) | periplasm | - | WP_034917266.1 or WP_034944909.1 or WP_034948100.1 | -
MLTGY1pp: Murein lytic transglycosylase (murein4p4p) (periplasm) | Two linked disacharide tetrapeptide murein units (uncrosslinked, middle of chain) -> 2 N-Acetyl-D-glucosamine(anhydrous)N-Acetylmuramyl-tetrapeptide | periplasm | - | WP_034912508.1 or WP_034944749.1 or WP_034946767.1 or WP_034947027.1 or WP_034947904.1 or WP_034949041.1 or WP_052118423.1 or WP_082212630.1 | -
MLDEP2pp: Murein L,D-endopeptidase (murein5px3p) (periplasm) | H2O + Two disacharide linked murein units, pentapeptide corsslinked tripeptide (A2pm->A2pm) (middle of chain) -> Two linked disacharide pentapeptide and tripeptide murein units (uncrosslinked, middle of chain) | periplasm | - | WP_034915398.1 or WP_034916333.1 or WP_034943193.1 or WP_034944776.1 | -
MLTGY3pp: Murein lytic transglycosylase (murein3p3p) (periplasm) | Two linked disacharide tripeptide murein units (uncrosslinked, middle of chain) -> 2 N-Acetyl-D-glucosamine(anhydrous)N-Acetylmuramyl-tripeptide | periplasm | - | WP_034912508.1 or WP_034944749.1 or WP_034946767.1 or WP_034947027.1 or WP_034947904.1 or WP_034949041.1 or WP_052118423.1 or WP_082212630.1 | -